Malonyl-CoA biosynthesis in Nonomuraea polychroma

Class: Lipid metabolism. Proteins placed by automatic annotation (unreviewed entries).

Sub-pathway: malonyl-CoA from acetyl-CoA
Step 1 of 1: acetyl-CoA carboxytransferase (EC 2.1.3.15). Genes: accA (EDD27_6862, A0A438MEB7)
  N(6)-carboxybiotinyl-L-lysyl-[protein] + acetyl-CoA = N(6)-biotinyl-L-lysyl-[protein] + malonyl-CoA [RHEA:54728]
